Pathway: beta-Alanine metabolism - Serratia plymuthica AS9
KEGG pathway srr00410
Organism: Serratia plymuthica AS9 (Prokaryotes > Bacteria > Enterobacteria > Serratia)
Projected from a reference pathway through KEGG orthologs, so not all of it need apply to this organism.
Class: Metabolism > Metabolism of other amino acids

## Reactions
* Propenoyl-CoA <=> 3-Hydroxypropionyl-CoA. 3-Hydroxypropionyl-CoA <=> Propenoyl-CoA + H2O (R03045, EC 4.2.1.17). Catalysed by enoyl-CoA hydratase: SerAS9_3148; 3-hydroxyacyl-CoA dehydrogenase / enoyl-CoA hydratase / 3-hydroxybutyryl-CoA epimerase: SerAS9_3569; 3-hydroxyacyl-CoA dehydrogenase / enoyl-CoA hydratase / 3-hydroxybutyryl-CoA epimerase / enoyl-CoA isomerase: SerAS9_0217.
* 3-Oxopropanoate => Acetyl-CoA. 3-Oxopropanoate + CoA + NAD+ <=> Acetyl-CoA + CO2 + NADH + H+ (R00705, EC 1.2.1.18, 1.2.1.27). Catalysed by malonate-semialdehyde dehydrogenase (acetylating) / methylmalonate-semialdehyde dehydrogenase: SerAS9_4757.
* 3-Oxopropanoate => Acetyl-CoA. 3-Oxopropanoate + CoA + NADP+ <=> Acetyl-CoA + CO2 + NADPH + H+ (R00706, EC 1.2.1.18). Catalysed by malonate-semialdehyde dehydrogenase (acetylating) / methylmalonate-semialdehyde dehydrogenase: SerAS9_4757.
* 3-Oxopropanoate <=> beta-Alanine. L-Alanine + 3-Oxopropanoate <=> Pyruvate + beta-Alanine (R00907, EC 2.6.1.18). Catalysed by beta-alanine--pyruvate transaminase: SerAS9_0544.
* beta-Alanine <=> 3-Oxopropanoate. beta-Alanine + 2-Oxoglutarate <=> 3-Oxopropanoate + L-Glutamate (R00908, EC 2.6.1.19). Catalysed by 4-aminobutyrate aminotransferase: SerAS9_4414.
* beta-Alanine => Pantothenate. ATP + (R)-Pantoate + beta-Alanine <=> AMP + Diphosphate + Pantothenate (R02473, EC 6.3.2.1). Catalysed by pantoate--beta-alanine ligase: SerAS9_4199.
* L-Aspartate => beta-Alanine. L-Aspartate <=> beta-Alanine + CO2 (R00489, EC 4.1.1.11). Catalysed by aspartate 1-decarboxylase: SerAS9_4200; tyrosine decarboxylase / aspartate 1-decarboxylase: SerAS9_4289.
* 3-Ureidopropionate <=> beta-Alanine. 3-Ureidopropionate + H2O <=> beta-Alanine + CO2 + Ammonia (R00905, EC 3.5.1.6). Catalysed by beta-ureidopropionase / N-carbamoyl-L-amino-acid hydrolase: SerAS9_2559.
